Wilcoxina mikolae CBS 423.85 (Wilmi1)
=====================================

Carbohydrate-active enzymes of this genome, by CAZy family (JGI protein ids).
Taxonomy ID: 1314677
Lineage: cellular organisms; Eukaryota; Opisthokonta; Fungi; Dikarya; Ascomycota; saccharomyceta; Pezizomycotina; Pezizomycetes; Pezizales; Pyronemataceae; Wilcoxina; Wilcoxina mikolae
PMID: 33046698
Glycoside Hydrolases (GH) in 105 proteins; GlycosylTransferases (GT) in 72 proteins; Polysaccharide Lyases (PL) in 7 proteins; Carbohydrate Esterases (CE) in 17 proteins; Auxiliary Activitys (AA) in 40 proteins; Carbohydrate-Binding Modules (CBM) in 24 proteins

GH1
  627199
GH2
  605874
  14201
GH3
  654349
  561092
  663441
  654370
  647512
  578757
GH5
  542060
  561075
  552262
  562907
  542612
  656299
  591758
GH6
  652125
GH10
  653648
GH13
  633087
  560797
GH13+GH133
  594200
GH13+GT5
  584953
GH15
  579160
  583955
GH16
  541025
  605085
  652229
  541331
  607583
  656257
  598107
  549536
  640036
  394631
GH17
  541849
  638840
  595692
  586363
  593228
  649051
GH18
  541934
  486778
  600641
GH20
  617570
GH24
  545072
  601482
GH26
  658945
GH27
  651185
  607231
GH27+CBMnc
  595657
GH28
  660659
GH31
  637587
  652388
  656048
  533921
GH32
  658250
GH36
  634657
GH37
  631494
GH38
  553516
GH43
  658718
  652121
GH45
  653223
GH47
  609091
  661057
  577514
  648412
  577211
GH51
  654916
  599247
GH55
  589441
GH63
  654374
GH65+CBMnc
  553753
GH71
  654270
GH72
  587011
  75799
GH72+CBM43
  648955
GH76
  553802
  661731
  654982
  650542
  597403
GH81
  568820
  649306
GH85
  633188
GH92
  577583
GH105
  658766
GH115
  654688
GH125
  647199
GH128
  654906
  622004
GH131
  638685
GH132
  592531
  647935
GH134
  580147
GHnc
  544941
  561225
  556022
  578117
  639368
GT1
  640343
  576589
  640615
  647108
  612025
GT2
  632782
  560541
  636031
  634792
  636013
  589191
  540088
  648593
  670636
  602254
  643070
  542472
  600307
GT3
  643096
GT4
  601142
  662718
  617757
  661248
GT8
  579529
  651409
  595431
  657688
  587797
GT15
  591740
  597999
  543094
  577025
  398701
GT20
  600878
  556040
  291271
GT21
  648251
GT22
  618383
  604202
  597996
  645458
GT24
  640258
GT32
  583894
  587551
GT33
  144037
GT34
  647691
  577988
  564965
  527236
GT35
  620281
GT39
  600063
  8268
  633197
GT41
  655173
GT48
  581009
GT50
  596475
GT57
  539231
  605410
GT58
  591848
GT59
  2210
GT62
  565857
  97814
  649910
GT66
  661564
GT69
  617549
  517264
GT71
  614509
GT76
  592954
GT90
  647233
  612316
GTnc
  505827
PL1
  643218
  656670
  584853
PL3
  480362
  648778
PL4
  664016
  654891
CE4
  664513
CE5
  607195
  663504
  647622
  504322
  600767
CE8
  584717
CE9
  659927
CE12
  618057
  685649
  669044
CE16
  656331
  580807
  662381
AA1
  608195
  605113
  552435
  551357
  532846
  566951
  558924
AA2
  606519
  562573
AA3
  654890
  542234
  596671
  606614
  589223
  600361
  643532
  594522
  607024
  604512
  618465
  600938
  651822
  594861
AA3+CBM1
  602383
AA4
  586172
AA5
  591049
AA6
  655402
AA7
  587263
AA9
  507474
  555835
  590747
  485487
AA11
  136226
  589428
  663345
  618717
  658404
AA12
  601560
AA16
  599465
CBM1+GH6
  651896
CBM13
  663365
CBM14
  613356
  610516
CBM18+AA5
  646895
CBM18+CBM18+CBM18
  651894
CBM18+CBM18+CE4
  661483
CBM18+CBM18+GH18
  652887
CBM18+CE4
  687148
  594261
CBM18+GH16
  544912
CBM21
  659177
  539473
CBM21+GH13
  558407
CBM48
  567853
  644909
CBM48+GH13
  651341
CBM50+CBM50+CBM50+CBM50
  595112
CBM50+CBM50+CBM50+CBM50+CBM50+CBM50+CBM50+CBM50+CBM50+CBM50+CBM50+CBM50
  613956
CBM52+CBM52
  581657